A KEGG organism pathway
Organism: Limnoglobus roseus (Prokaryotes > Bacteria > Planctomycetota > Limnoglobus)
Projected from a reference pathway through KEGG orthologs, so not all of it need apply to this organism.

Genes:
  PX52LOC_00184: flagellar hook-basal body complex protein FliE [K02408]
  fliF (PX52LOC_00183): flagellar M-ring protein FliF [K02409]
  fliG (PX52LOC_00182): Flagellar motor switch protein FliG [K02410]
  PX52LOC_00180: FliI/YscN family ATPase [K02412; EC 7.4.2.8]
  PX52LOC_00179: flagellar export protein FliJ [K02413]
  PX52LOC_00160: flagellar hook-length control protein FliK [K02414]
  PX52LOC_03647: hypothetical protein [K02415]
  PX52LOC_06449: hypothetical protein [K02415]
  PX52LOC_00166: hypothetical protein [K02415]
  PX52LOC_00165: flagellar motor switch protein FliM [K02416]
  fliN (PX52LOC_00164): flagellar motor switch protein FliN [K02417]
  PX52LOC_00177: hypothetical protein [K02418]
  PX52LOC_00176: flagellar biosynthetic protein FliP [K02419]
  PX52LOC_00174: hypothetical protein [K02420]
  PX52LOC_00173: type III secretion protein [K02421]
  PX52LOC_00171: flagellar biosynthesis protein FlhA [K02400]
  flhB (PX52LOC_00172): flagellar biosynthesis protein FlhB [K02401]
  flgA (PX52LOC_00650): flagella basal body P-ring formation protein FlgA [K02386]
  PX52LOC_00186: flagellar biosynthesis protein FlgB [K02387]
  flgC (PX52LOC_00185): flagellar basal body rod protein FlgC [K02388]
  PX52LOC_00161: flagellar hook capping protein [K02389]
  PX52LOC_00162: flagellar hook protein FlgE [K02390]
  PX52LOC_00648: flagellar hook basal-body protein [K02391]
  flgG_2 (PX52LOC_05655): flagellar basal-body rod protein FlgG [K02392]
  flgG_1 (PX52LOC_00649): flagellar basal-body rod protein FlgG [K02392]
  PX52LOC_00651: flagellar basal body L-ring protein FlgH [K02393]
  PX52LOC_00652: flagellar basal body P-ring protein FlgI [K02394]
  flgK (PX52LOC_00654): flagellar hook-associated protein FlgK [K02396]
  flgL (PX52LOC_00655): Flagellar hook-associated protein 3 [K02397]
  PX52LOC_00645: flagellin [K02406]
  PX52LOC_00646: flagellar capping protein [K02407]
  PX52LOC_00647: flagellar protein FliS [K02422]
  motA (PX52LOC_02258): flagellar motor stator protein MotA [K02556]
  PX52LOC_02259: OmpA/MotB domain protein [K02557]
  PX52LOC_08217: RNA polymerase sigma factor [K03086]
  PX52LOC_03551: helix-turn-helix domain-containing protein [K03086]
  PX52LOC_03810: RNA polymerase sigma factor RpoD/SigA [K03086]
  PX52LOC_03986: RNA polymerase sigma factor RpoD/SigA [K03086]
  rpoD (PX52LOC_04049): RNA polymerase sigma factor RpoD [K03086]
  PX52LOC_05422: RNA polymerase sigma factor [K03086]
  PX52LOC_07253: DNA-directed RNA polymerase sigma subunit (sigma70/sigma32) [K03086]
  PX52LOC_02406: RNA polymerase sigma factor [K03086]
  PX52LOC_02407: RNA polymerase sigma factor [K03086]
  rpoN (PX52LOC_02125): RNA polymerase sigma-54 factor [K03092]
  PX52LOC_04321: FliA/WhiG family RNA polymerase sigma factor [K02405]
  PX52LOC_00170: RNA polymerase subunit sigma [K02405]

This pathway is Flagellar assembly - Limnoglobus roseus.
KEGG pathway lrs02040
Class: Cellular Processes > Cell motility
